Chlorella Ohadii GEM (fayazsoleymani/c_ohadii_GEM): pyrimidine deoxyribonucleotides de novo biosynthesis I
Organism: Chlorella ohadii
7 reactions and 13 genes.
The model file names no subsystems; reactions are grouped by the subsystem or pathway that their identifiers have in BiGG, VMH, KEGG or MetaCyc, so a group may be only a fragment of its pathway.

1. MTR kinase;5'-methylthioribose kinase, EC 2.7.1.100
   5-(methylsulfanyl)-alpha-D-ribose + ATP -> S-methyl-5-thio-alpha-D-ribose 1-phosphate + H+ + ADP  (cytoplasm)
   Genes: KAI7845849.1

2. dUDP kinase, EC 2.7.4.6
   dUDP [cytoplasm] + ATP [cytoplasm] -> pmet_DUDPKIN-RXN [0]
   Genes: (KAI7844367.1 and KAI7845218.1) or KAI7840054.1

3. C36-phenolphthiodiolenone A reductase
   C36-phenolphthiodiolenone A + H+ + NADPH -> C36-phenolphthiodiolone A + NADP+  (mitochondrion)
   Genes: KAI7842589.1

4. dUTP diphosphatase;dUTP pyrophosphohydrolase;deoxyuridine 5'-triphosphate nucleotidohydrolase, EC 3.6.1.23, 3.6.1.9
   H2O [mitochondrion] + dUTP [mitochondrion] + 5.79014e-05 prot_KAI7843526.1 [0] -> H+ [mitochondrion] + diphosphate [mitochondrion] + dUMP [mitochondrion]
   Genes: KAI7844965.1

5. 5-carboxymethylaminomethyluridine-tRNA synthase
   Acceptor + glycine + GTP + METHYLENE-THF-GLU-N + H2O + tRNA-2-thiouridine34 -> DIHYDROFOLATE-GLU-N + Donor-H2 + GDP + tRNA-containing-5-CarbMeAminome-2-ThioU + phosphate + 2 H+  (cytoplasm)
   Genes: KAI7840665.1 or KAI7843456.1 or KAI7843457.1

6. 4alpha,14alpha-dimethyl-5alpha-cholesta-8,24-dien-3beta-ol demethylase, EC 1.14.14.154
   4alpha,14alpha-dimethyl-5alpha-cholesta-8,24-dien-3beta-ol + 3 oxygen + 3 Red-NADPH-Hemoprotein-Reductases -> 4alpha-methyl-5alpha-cholesta-8,14,24-trien-3beta-ol + H+ + 4 H2O + 3 Ox-NADPH-Hemoprotein-Reductases + formate  (endoplasmicReticulum)
   Genes: KAI7840258.1

7. ubiquitin-activating enzyme;ubiquitin:[E1 ubiquitin-activating enzyme] ligase;NEDD8-activating enzyme E1 catalytic subunit, EC 6.2.1.45
   Ubiquitin-C-Terminal-Glycine + Ubiquitin-activating-protein-E1-L-cys + ATP -> AMP + diphosphate + S-ubiquitinyl-UAP-E1-L-cysteine  (cytoplasm)
   Genes: KAI7835774.1 or KAI7836785.1 or KAI7841014.1